Protein homeostasis > ubiquitin-proteasome system > 26S proteasome > 20S core particle > alpha-type components > component alpha type-3
Cardamine hirsuta, MapMan bin assignment (PLAZA 5.0)

Identifier: 19.2.5.1.1.3
Parent bin: Protein homeostasis > ubiquitin-proteasome system > 26S proteasome > 20S core particle > alpha-type components

Genes assigned to this bin (2):
- CARHR097970
- CARHR221900
